Lysine degradation - Bremerella sp. P1
KEGG pathway brem00310
Organism: Bremerella sp. P1 (Prokaryotes > Bacteria > Planctomycetota > Bremerella)
The steps and any description are KEGG's general ones. This genome's genes are matched to them by orthology.
Class: Metabolism > Amino acid metabolism

Reactions
- (S)-2-Hydroxyglutarate => 2-Oxoglutarate. (S)-2-Hydroxyglutarate + Quinone <=> 2-Oxoglutarate + Hydroquinone (R12217, EC 1.1.5.13). Catalysed by (S)-2-hydroxyglutarate dehydrogenase: lhgO (PSR63_20120).
- Crotonoyl-CoA => (S)-3-Hydroxybutanoyl-CoA. (S)-3-Hydroxybutanoyl-CoA <=> Crotonoyl-CoA + H2O (R03026, EC 4.2.1.17). Catalysed by 3-hydroxyacyl-CoA dehydrogenase / enoyl-CoA hydratase / 3-hydroxybutyryl-CoA epimerase / enoyl-CoA isomerase: PSR63_17335.
- (S)-3-Hydroxybutanoyl-CoA <=> Acetoacetyl-CoA. (S)-3-Hydroxybutanoyl-CoA + NAD+ <=> Acetoacetyl-CoA + NADH + H+ (R01975, EC 1.1.1.35). Catalysed by 3-hydroxyacyl-CoA dehydrogenase / enoyl-CoA hydratase / 3-hydroxybutyryl-CoA epimerase / enoyl-CoA isomerase: PSR63_17335.
- [Dihydrolipoyllysine-residue succinyltransferase] S-glutaryldihydrolipoyllysine => Glutaryl-CoA. Glutaryl-CoA + Enzyme N6-(dihydrolipoyl)lysine <=> CoA + [Dihydrolipoyllysine-residue succinyltransferase] S-glutaryldihydrolipoyllysine (R02571, EC 2.3.1.61). Catalysed by 2-oxoglutarate dehydrogenase E2 component (dihydrolipoamide succinyltransferase): odhB (PSR63_25425).
- Enzyme N6-(dihydrolipoyl)lysine => Enzyme N6-(lipoyl)lysine. Enzyme N6-(dihydrolipoyl)lysine + NAD+ <=> Enzyme N6-(lipoyl)lysine + NADH + H+ (R07618, EC 1.8.1.4). Catalysed by dihydrolipoyl dehydrogenase: lpdA (PSR63_23300).
- 4-Trimethylammoniobutanal => 4-Trimethylammoniobutanoate. 4-Trimethylammoniobutanal + NAD+ + H2O <=> 4-Trimethylammoniobutanoate + NADH + H+ (R03283, EC 1.2.1.3). Catalysed by aldehyde dehydrogenase (NAD+): PSR63_21435, PSR63_24100.
